Organism: Sisymbrium irio
Source: PlantRegMap
Method: promoter scan with the factor's binding motif, no further support

Genes with the motif in their promoter (508):
676724532, 676780040, 676768004, 676768478, 676768326, 676781012, 676742228, 676715400, 676774614, 676743546, 676734702, 676736956, 676746550, 676761596, 676702634, 676731590, 676738040, 676707048, 676728908, 676763826, 676781078, 676770882, 676697726, 676708944, 676723882,
676762840, 676712686, 676709486, 676746110, 676741936, 676738716, 676776362, 676756234, 676723474, 676715472, 676793182, 676726360, 676740390, 676728126, 676765960, 676756436, 676765464, 676731248, 676711618, 676725394, 676788778, 676786228, 676717496, 676770170, 676771800,
676738720, 676745858, 676746384, 676744358, 676755918, 676754092, 676709850, 676730800, 676722614, 676746960, 676741574, 676752294, 676755690, 676740154, 676712510, 676726720, 676735626, 676784642, 676718692, 676744020, 676739774, 676752286, 676725772, 676730356, 676735458,
676779836, 676727892, 676749900, 676713068, 676710398, 676710920, 676752680, 676735596, 676751446, 676739014, 676705528, 676714554, 676793004, 676729458, 676742012, 676756756, 676745536, 676744662, 676714322, 676783390, 676730920, 676704674, 676785418, 676705848, 676700882,
676720654, 676758088, 676724976, 676792432, 676707026, 676742342, 676779846, 676786744, 676762246, 676717330, 676781678, 676737246, 676749970, 676781360, 676712374, 676749166, 676700068, 676725724, 676756304, 676756110, 676711302, 676713166, 676727940, 676714066, 676742144,
676771622, 676766472, 676774834, 676713214, 676774316, 676711812, 676768226, 676705376, 676782916, 676762278, 676754534, 676720796, 676783546, 676701606, 676785666, 676781890, 676700296, 676730340, 676707708, 676786036, 676775132, 676791150, 676793204, 676732474, 676734284,
676741120, 676763016, 676767190, 676788988, 676706178, 676763828, 676757982, 676726522, 676753276, 676768366, 676794754, 676766128, 676729942, 676741528, 676779656, 676751388, 676757392, 676780326, 676705646, 676785990, 676748622, 676756562, 676768376, 676708282, 676738044,
676727290, 676745584, 676728818, 676757472, 676738744, 676727304, 676730008, 676720706, 676727556, 676781676, 676760092, 676738762, 676751728, 676789266, 676761554, 676769496, 676704390, 676719418, 676713466, 676719118, 676716494, 676767478, 676729900, 676698964, 676792098,
676776370, 676709762, 676766422, 676759124, 676787114, 676781972, 676711742, 676766720, 676758074, 676750350, 676757828, 676749170, 676766982, 676749928, 676771000, 676747378, 676715100, 676772874, 676757832, 676707584, 676702516, 676790162, 676737100, 676787710, 676729478,
676742060, 676725166, 676767470, 676730374, 676711970, 676756530, 676791134, 676738500, 676722240, 676747480, 676755006, 676746952, 676716400, 676710694, 676719384, 676733332, 676745538, 676728804, 676725392, 676788502, 676722608, 676747170, 676759956, 676722716, 676772364,
676705266, 676762168, 676766540, 676747756, 676734158, 676733742, 676780666, 676744552, 676722246, 676752276, 676788186, 676711408, 676771178, 676765206, 676699620, 676764780, 676711304, 676711708, 676718888, 676703408, 676734776, 676715590, 676704932, 676756926, 676744904,
676764062, 676734320, 676782778, 676761404, 676755236, 676787636, 676739350, 676759812, 676791220, 676784836, 676766718, 676773234, 676720524, 676712742, 676702368, 676711830, 676733484, 676785668, 676754364, 676725324, 676731968, 676780860, 676708976, 676747442, 676794102,
676739180, 676775552, 676730776, 676730122, 676731156, 676745464, 676741364, 676764822, 676794380, 676707472, 676790946, 676773432, 676749982, 676774652, 676769200, 676715388, 676697124, 676698156, 676715390, 676759364, 676743086, 676707854, 676747594, 676742418, 676773768,
676744554, 676731544, 676771642, 676790404, 676783248, 676751454, 676750968, 676770598, 676727744, 676758222, 676787872, 676709480, 676711134, 676725478, 676786754, 676711300, 676704032, 676756950, 676738772, 676745846, 676712520, 676727990, 676715110, 676762126, 676704950,
676762340, 676727948, 676719648, 676782830, 676782900, 676782882, 676719608, 676742468, 676706258, 676772586, 676714330, 676712272, 676738476, 676731722, 676713172, 676728016, 676710662, 676743260, 676766876, 676732366, 676775996, 676764776, 676785466, 676787580, 676730324,
676782910, 676717150, 676704334, 676718694, 676762308, 676741090, 676788668, 676697952, 676734372, 676750588, 676708284, 676711236, 676709534, 676783260, 676732280, 676765964, 676782782, 676712228, 676795044, 676713296, 676787056, 676749168, 676792206, 676752966, 676749978,
676739588, 676737352, 676717860, 676787632, 676742684, 676743404, 676726630, 676739800, 676728678, 676754848, 676740068, 676751184, 676765718, 676744906, 676718488, 676732360, 676728918, 676702668, 676783946, 676760172, 676792292, 676780626, 676755508, 676784812, 676794076,
676766822, 676712886, 676745378, 676741086, 676734912, 676745222, 676775412, 676744660, 676756678, 676765958, 676711962, 676749192, 676761752, 676763490, 676750044, 676741316, 676753288, 676716938, 676757410, 676734374, 676717690, 676722830, 676788406, 676794226, 676729086,
676792328, 676735192, 676766654, 676775848, 676781076, 676715398, 676706466, 676773668, 676762456, 676737058, 676781762, 676789810, 676767598, 676703410, 676713388, 676761180, 676732368, 676790838, 676701348, 676715568, 676785550, 676702472, 676737456, 676731320, 676758758,
676760348, 676747482, 676777986, 676702116, 676734736, 676753948, 676770720, 676726390, 676766172, 676716968, 676739710, 676754524, 676738818, 676743992, 676759930, 676742366, 676731668, 676780432, 676744828, 676794112, 676783082, 676786642, 676738662, 676768698, 676737102,
676777964, 676771444, 676783506, 676789642, 676774356, 676761598, 676705546, 676758274

Regulon: 676768780 targets
